Oxidative phosphorylation - Dokdonella aquatica MW10
KEGG pathway daqt00190
Organism: Dokdonella aquatica MW10 (Prokaryotes > Bacteria > other Gammaproteobacteria > Lysobacterales)
Genes are placed on KEGG's reference pathway by orthology. The organism may not use every step.
Only part of this genome's gene assignments is listed here.
Class: Metabolism > Energy metabolism

## Reactions
Ubiquinone + NADH + H+ => Ubiquinol + NAD+. Ubiquinone + NADH + H+ + 4 H+ <=> Ubiquinol + NAD+ + 4 H+ (R11945, EC 7.1.1.2). Catalysed by NADH-quinone oxidoreductase subunit H: nuoH (ACQQ2N_13155).

## Other genes on the map
atpA (ACQQ2N_02695): F-type H+/Na+-transporting ATPase subunit alpha [K02111; EC 7.1.2.2, 7.2.2.1]

## Modules complete in this genome
NADH:quinone oxidoreductase, prokaryotes (M00144)
F-type ATPase, prokaryotes and chloroplasts (M00157)
